# RNA processing > pre-mRNA splicing > spliceosome-associated non-snRNP MOS4-associated complex (MAC) > core components > component PRL1/MAC2

Organism: Miscanthus sinensis
Source: MapMan bin assignment (PLAZA 5.0)

Genes assigned to this bin (2):
- Misin12G023700
- Misin12G009300

Identifier: 16.2.5.1.3
Parent bin: RNA processing > pre-mRNA splicing > spliceosome-associated non-snRNP MOS4-associated complex (MAC) > core components
